EMBL GEMs Amycolatopsis nigrescens CSC17Ta 90: Transport, Inner Membrane
Organism: Amycolatopsis nigrescens CSC17Ta 90
158 reactions and 96 genes.
The model file names no subsystems; reactions are grouped by the subsystem or pathway that their identifiers have in BiGG, VMH, KEGG or MetaCyc, so a group may be only a fragment of its pathway.

- 1,2-Diacyl-sn-glycerol (didodecanoyl, n-C12:0) [periplasm] -> 1,2-Diacyl-sn-glycerol (didodecanoyl, n-C12:0) [cytosol]. 1,2 diacylglycerol transport via flipping (periplasm to cytoplasm, n-C12:0), no gene assigned.
- 1,2-Diacyl-sn-glycerol (ditetradecanoyl, n-C14:0) [periplasm] -> 1,2-Diacyl-sn-glycerol (ditetradecanoyl, n-C14:0) [cytosol]. 1,2 diacylglycerol transport via flipping (periplasm to cytoplasm, n-C14:0), no gene assigned.
- 1,2-Diacyl-sn-glycerol (dihexadecanoyl, n-C16:0) [periplasm] -> 1,2-Diacyl-sn-glycerol (dihexadecanoyl, n-C16:0) [cytosol]. 1,2 diacylglycerol transport via flipping (periplasm to cytoplasm, n-C16:0), no gene assigned.
- 1,2-Diacyl-sn-glycerol (dioctadecanoyl, n-C18:0) [periplasm] -> 1,2-Diacyl-sn-glycerol (dioctadecanoyl, n-C18:0) [cytosol]. 1,2 diacylglycerol transport via flipping (periplasm to cytoplasm, n-C18:0), no gene assigned.
- 1,2-Diacyl-sn-glycerol (dioctadec-11-enoyl, n-C18:1) [periplasm] -> 1,2-Diacyl-sn-glycerol (dioctadec-11-enoyl, n-C18:1) [cytosol]. 1,2 diacylglycerol transport via flipping (periplasm to cytoplasm, n-C18:1), no gene assigned.
- 2-Acyl-sn-glycero-3-phosphoethanolamine (n-C12:0) [periplasm] -> 2-Acyl-sn-glycero-3-phosphoethanolamine (n-C12:0) [cytosol]. 2-Acyl-sn-glycero-3-phosphoethanolamine (n-C12:0) transporter via facilitated diffusion (periplasm), no gene assigned.
- 2-Acyl-sn-glycero-3-phosphoethanolamine (n-C14:0) [periplasm] -> 2-Acyl-sn-glycero-3-phosphoethanolamine (n-C14:0) [cytosol]. 2-Acyl-sn-glycero-3-phosphoethanolamine (n-C14:0) transporter via facilitated diffusion (periplasm), no gene assigned.
- 2-Acyl-sn-glycero-3-phosphoethanolamine (n-C14:1) [periplasm] -> 2-Acyl-sn-glycero-3-phosphoethanolamine (n-C14:1) [cytosol]. 2-Acyl-sn-glycero-3-phosphoethanolamine (n-C14:1) transporter via facilitated diffusion (periplasm), no gene assigned.
- 2-Acyl-sn-glycero-3-phosphoethanolamine (n-C16:0) [periplasm] -> 2-Acyl-sn-glycero-3-phosphoethanolamine (n-C16:0) [cytosol]. 2-Acyl-sn-glycero-3-phosphoethanolamine (n-C16:0) transporter via facilitated diffusion (periplasm), no gene assigned.
- 2-Acyl-sn-glycero-3-phosphoethanolamine (n-C16:1) [periplasm] -> 2-Acyl-sn-glycero-3-phosphoethanolamine (n-C16:1) [cytosol]. 2-Acyl-sn-glycero-3-phosphoethanolamine (n-C16:1) transporter via facilitated diffusion (periplasm), no gene assigned.
- 2-Acyl-sn-glycero-3-phosphoethanolamine (n-C18:0) [periplasm] -> 2-Acyl-sn-glycero-3-phosphoethanolamine (n-C18:0) [cytosol]. 2-Acyl-sn-glycero-3-phosphoethanolamine (n-C18:0) transporter via facilitated diffusion (periplasm), no gene assigned.
- 2-Acyl-sn-glycero-3-phosphoethanolamine (n-C18:1) [periplasm] -> 2-Acyl-sn-glycero-3-phosphoethanolamine (n-C18:1) [cytosol]. 2-Acyl-sn-glycero-3-phosphoethanolamine (n-C18:1) transporter via facilitated diffusion (periplasm), no gene assigned.
- 2-Acyl-sn-glycero-3-phosphoglycerol (n-C12:0) [periplasm] -> 2-Acyl-sn-glycero-3-phosphoglycerol (n-C12:0) [cytosol]. 2-Acyl-sn-glycero-3-phosphoglycerol (n-C12:0) transporter via facilitated diffusion (periplasm), no gene assigned.
- 2-Acyl-sn-glycero-3-phosphoglycerol (n-C14:0) [periplasm] -> 2-Acyl-sn-glycero-3-phosphoglycerol (n-C14:0) [cytosol]. 2-Acyl-sn-glycero-3-phosphoglycerol (n-C14:0) transporter via facilitated diffusion (periplasm), no gene assigned.
- 2-Acyl-sn-glycero-3-phosphoglycerol (n-C14:1) [periplasm] -> 2-Acyl-sn-glycero-3-phosphoglycerol (n-C14:1) [cytosol]. 2-Acyl-sn-glycero-3-phosphoglycerol (n-C14:1) transporter via facilitated diffusion (periplasm), no gene assigned.
- 2-Acyl-sn-glycero-3-phosphoglycerol (n-C16:0) [periplasm] -> 2-Acyl-sn-glycero-3-phosphoglycerol (n-C16:0) [cytosol]. 2-Acyl-sn-glycero-3-phosphoglycerol (n-C16:0) transporter via facilitated diffusion (periplasm), no gene assigned.
- 2-Acyl-sn-glycero-3-phosphoglycerol (n-C16:1) [periplasm] -> 2-Acyl-sn-glycero-3-phosphoglycerol (n-C16:1) [cytosol]. 2-Acyl-sn-glycero-3-phosphoglycerol (n-C16:1) transporter via facilitated diffusion (periplasm), no gene assigned.
- 2-Acyl-sn-glycero-3-phosphoglycerol (n-C18:0) [periplasm] -> 2-Acyl-sn-glycero-3-phosphoglycerol (n-C18:0) [cytosol]. 2-Acyl-sn-glycero-3-phosphoglycerol (n-C18:0) transporter via facilitated diffusion (periplasm), no gene assigned.
- 2-Acyl-sn-glycero-3-phosphoglycerol (n-C18:1) [periplasm] -> 2-Acyl-sn-glycero-3-phosphoglycerol (n-C18:1) [cytosol]. 2-Acyl-sn-glycero-3-phosphoglycerol (n-C18:1) transporter via facilitated diffusion (periplasm), no gene assigned.
- H+ [periplasm] + 2-Dehydro-D-gluconate [periplasm] -> H+ [cytosol] + 2-Dehydro-D-gluconate [cytosol]. 2DHGLCNkt tpp, encoded by WP_020671355.1.
- H+ [periplasm] + 3,4-Dihydroxybenzoate [periplasm] <-> H+ [cytosol] + 3,4-Dihydroxybenzoate [cytosol]. 3,4DHBZ1t LPAREN pp RPAREN, encoded by WP_020667281.1.
- H+ [periplasm] + 3-Methylbutanoic acid [periplasm] -> H+ [cytosol] + 3-Methylbutanoic acid [cytosol]. H+/Isovalerate symport (periplasm), encoded by WP_020668955.1 or WP_020670983.1.
- Sodium [periplasm] + 3-Methylbutanoic acid [periplasm] -> Sodium [cytosol] + 3-Methylbutanoic acid [cytosol]. Na+/Isovalerate symport (periplasm), encoded by WP_020668955.1 or WP_020670983.1.
- H+ [periplasm] + 4-Hydroxyphenylacetate [periplasm] -> H+ [cytosol] + 4-Hydroxyphenylacetate [cytosol]. 4 hydroxyphenylacetate transport in via proton symport periplasm, encoded by WP_020669155.1 or WP_020672313.1 or WP_020672518.1 or WP_020674183.1.
- N-Acetylneuraminate [periplasm] + H+ [periplasm] -> N-Acetylneuraminate [cytosol] + H+ [cytosol]. N-acetylneuraminate proton symport (periplasm), encoded by WP_026359954.1.
- Acetate [periplasm] + H+ [periplasm] <-> Acetate [cytosol] + H+ [cytosol]. Acetate reversible transport via proton symport (periplasm), encoded by WP_020666469.1 or WP_020668955.1 or WP_020670983.1.
- Acetate [periplasm] + Sodium [periplasm] <-> Acetate [cytosol] + Sodium [cytosol]. Na+/Acetate symport (periplasm), encoded by WP_020668955.1 or WP_020670983.1.
- 2-Oxoglutarate [periplasm] + H+ [periplasm] <-> 2-Oxoglutarate [cytosol] + H+ [cytosol]. 2-oxoglutarate reversible transport via symport (periplasm), encoded by WP_020666277.1 or WP_020673565.1.
- ATP [cytosol] + H2O [cytosol] + D-Alanyl-D-alanine [periplasm] -> ADP [cytosol] + D-Alanyl-D-alanine [cytosol] + H+ [cytosol] + Phosphate [cytosol]. D-alanyl-D-alanine (DalaDala) transport via ABC system (periplasm), encoded by (WP_020667038.1 and WP_020667763.1 and WP_020669022.1 and WP_020669624.1 and WP_040407593.1) or (WP_020667038.1 and WP_020669022.1 and WP_020669624.1 and WP_026360132.1 and WP_040407593.1) or (WP_020667763.1 and WP_020669022.1 and WP_020669624.1 and WP_020672618.1 and WP_040407593.1) or (WP_020667763.1 and WP_020669624.1 and WP_020672524.1 and WP_020672618.1 and WP_040407593.1) or (WP_020669022.1 and WP_020669624.1 and WP_020672618.1 and WP_026360132.1 and WP_040407593.1) or (WP_020669623.1 and WP_020669625.1 and WP_020670340.1 and WP_026360643.1 and WP_084628590.1) or (WP_020669623.1 and WP_020670340.1 and WP_026360643.1 and WP_026360794.1 and WP_084628590.1) or (WP_020669624.1 and WP_020672524.1 and WP_020672618.1 and WP_026360132.1 and WP_040407593.1) or (WP_020669625.1 and WP_020670340.1 and WP_026360643.1 and WP_026360793.1 and WP_084628590.1).
- L-Alanine [periplasm] + H+ [periplasm] -> L-Alanine [cytosol] + H+ [cytosol]. L-alanine transport in via proton symport (periplasm), encoded by WP_020667044.1.
- ATP [cytosol] + H2O [cytosol] + L-Arginine [periplasm] -> ADP [cytosol] + L-Arginine [cytosol] + H+ [cytosol] + Phosphate [cytosol]. L-arginine transport via ABC system (periplasm) (EC 3.6.3.21), encoded by WP_020669232.1 and WP_020669233.1.
- L-Asparagine [periplasm] + H+ [periplasm] <-> L-Asparagine [cytosol] + H+ [cytosol]. L-asparagine reversible transport via proton symport (periplasm), encoded by WP_020671412.1.
- Arsenite [cytosol] + Sodium [periplasm] -> Sodium [cytosol] + Arsenite [periplasm]. Arsenite transporter via sodium antiport (periplasm), encoded by WP_020671309.1.
- L-Aspartate [periplasm] + 2 H+ [periplasm] -> L-Aspartate [cytosol] + 2 H+ [cytosol]. Aspartate transport via proton symport (2 H) (periplasm), encoded by WP_020666469.1.
- L-Aspartate [periplasm] + H+ [periplasm] -> L-Aspartate [cytosol] + H+ [cytosol]. L-aspartate transport in via proton symport (periplasm), encoded by WP_020668174.1.
- Beta-Alanine [periplasm] + H+ [periplasm] -> Beta-Alanine [cytosol] + H+ [cytosol]. Beta-alanine transport in via proton symport (periplasm), encoded by WP_020667044.1.
- ATP [cytosol] + H2O [cytosol] + Butanesulfonate [periplasm] -> ADP [cytosol] + Butanesulfonate [cytosol] + H+ [cytosol] + Phosphate [cytosol]. Butanesulfonate transport via ABC system (periplasm), encoded by WP_020673654.1 and WP_020673655.1 and WP_020673656.1.
- Butyrate (n-C4:0) [periplasm] + H+ [periplasm] <-> Butyrate (n-C4:0) [cytosol] + H+ [cytosol]. Butyrate transport via proton symport, reversible (periplasm), encoded by WP_020668955.1 or WP_020670983.1.
- Butyrate (n-C4:0) [periplasm] + Sodium [periplasm] -> Butyrate (n-C4:0) [cytosol] + Sodium [cytosol]. Butyrate transport via sodium symport (periplasm), encoded by WP_020668955.1 or WP_020670983.1.
- H+ [periplasm] + Benzaldehyde [periplasm] -> H+ [cytosol] + Benzaldehyde [cytosol]. Benzaldehyde transport in via proton symport (periplasm), no gene assigned.
- H+ [periplasm] + Benzoate [periplasm] -> H+ [cytosol] + Benzoate [cytosol]. Benzoate transport in via proton symport (periplasm), encoded by WP_020666469.1 or WP_020669360.1.
- ATP [cytosol] + H2O [cytosol] + Calcium [periplasm] -> ADP [cytosol] + Calcium [cytosol] + H+ [cytosol] + Phosphate [cytosol]. Calcium transport via ABC system (periplasm) (EC 3.6.3.8), encoded by WP_020671380.1.
- Phosphoenolpyruvate [cytosol] + Cellobiose [extracellular space] -> Pyruvate [cytosol] + 6pgg c [cytosol]. Cellobiose transport via PEPPyr PTS, no gene assigned.
- H+ [periplasm] + Pyruvate [periplasm] <-> H+ [cytosol] + Pyruvate [cytosol]. Pyruvate reversible transport via proton symport (periplasm), encoded by WP_020668955.1 or WP_020670983.1.
- ATP [cytosol] + H2O [cytosol] + Cys-Gly [periplasm] -> ADP [cytosol] + Cys-Gly [cytosol] + H+ [cytosol] + Phosphate [cytosol]. L-Cysteinylglycine (Cys-Gly) transport via ABC system (periplasm), encoded by (WP_020669623.1 and WP_020669625.1 and WP_020670340.1 and WP_026360643.1 and WP_084628590.1) or (WP_020669623.1 and WP_020670340.1 and WP_026360643.1 and WP_026360794.1 and WP_084628590.1) or (WP_020669625.1 and WP_020670340.1 and WP_026360643.1 and WP_026360793.1 and WP_084628590.1).
- ATP [cytosol] + H2O [cytosol] + Choline [periplasm] -> ADP [cytosol] + Choline [cytosol] + H+ [cytosol] + Phosphate [cytosol]. Choline transport via ABC system (periplasm), encoded by WP_020668630.1 and WP_020668996.1 and WP_020668998.1.
- ATP [cytosol] + H2O [cytosol] + L-Carnitine [periplasm] -> ADP [cytosol] + L-Carnitine [cytosol] + H+ [cytosol] + Phosphate [cytosol]. L-carnitine transport via ABC system (periplasm), encoded by WP_020668630.1 and WP_020668996.1 and WP_020668998.1.
- L-Carnitine [periplasm] + H+ [periplasm] <-> L-Carnitine [cytosol] + H+ [cytosol]. L-carnitine outward transport (H+ antiport), encoded by WP_020670953.1.
- D-Carnitine [periplasm] + H+ [periplasm] <-> D-Carnitine [cytosol] + H+ [cytosol]. D-carnitine outward transport (H+ antiport), encoded by WP_020670953.1.
- ATP [cytosol] + H2O [cytosol] + Crotonobetaine [periplasm] -> ADP [cytosol] + Crotonobetaine [cytosol] + H+ [cytosol] + Phosphate [cytosol]. Crotonobetaine transport via ABC system (periplasm), no gene assigned.
- Crotonobetaine [periplasm] + H+ [periplasm] <-> Crotonobetaine [cytosol] + H+ [cytosol]. Cronobetaine outward transport (H+ antiport), encoded by WP_020670953.1.
- ATP [cytosol] + H2O [cytosol] + Cu2+ [periplasm] -> ADP [cytosol] + Cu2+ [cytosol] + H+ [cytosol] + Phosphate [cytosol]. Copper transport via ABC system (periplasm) (EC 3.6.3.4), encoded by WP_020673813.1 and WP_020673918.1 and WP_020673920.1.
- Cytidine [periplasm] + H+ [periplasm] <-> Cytidine [cytosol] + H+ [cytosol]. Cytidine transport in via proton symport (periplasm), no gene assigned.
- D-Alanine [periplasm] + H+ [periplasm] -> D-Alanine [cytosol] + H+ [cytosol]. D-alanine transport in via proton symport (periplasm), encoded by WP_020667044.1.
- H+ [periplasm] + D-Lactate [periplasm] <-> H+ [cytosol] + D-Lactate [cytosol]. D-lactate transport via proton symport (periplasm), encoded by WP_020671391.1.
- H+ [periplasm] + D-Serine [periplasm] -> H+ [cytosol] + D-Serine [cytosol]. D-serine transport in via proton symport (periplasm), encoded by WP_020667044.1.
- ATP [cytosol] + H2O [cytosol] + Ethanesulfonate [periplasm] -> ADP [cytosol] + Ethanesulfonate [cytosol] + H+ [cytosol] + Phosphate [cytosol]. Ethanesulfonate transport via ABC system (periplasm), encoded by WP_020673654.1 and WP_020673655.1 and WP_020673656.1.
- GTP [cytosol] + H2O [cytosol] + Fe2+ [periplasm] -> Fe2+ [cytosol] + GDP [cytosol] + H+ [cytosol] + Phosphate [cytosol]. Iron (II) transport via ABC system (GTP) (periplasm), encoded by WP_020666279.1.
- GTP [cytosol] + H2O [cytosol] + Fe3+ [periplasm] -> Fe3+ [cytosol] + GDP [cytosol] + H+ [cytosol] + Phosphate [cytosol]. Iron (III) transport via ABC system (GTP) (periplasm), encoded by WP_020666279.1.
- ATP [cytosol] + Enterochelin [cytosol] + H2O [cytosol] -> ADP [cytosol] + H+ [cytosol] + Phosphate [cytosol] + Enterochelin [periplasm]. Enterochelin transport2 via ABC system periplasm, encoded by WP_026360847.1.
- Enterochelin [cytosol] + H+ [periplasm] -> H+ [cytosol] + Enterochelin [periplasm]. Enterochelin transport (secretion), encoded by WP_020673491.1 or WP_026360722.1.
- Fumarate [periplasm] + 2 H+ [periplasm] -> Fumarate [cytosol] + 2 H+ [cytosol]. Fumarate transport via proton symport (2 H) (periplasm), encoded by WP_020666469.1.
- ATP [cytosol] + H2O [cytosol] + Glycerophosphoglycerol [periplasm] -> ADP [cytosol] + Glycerophosphoglycerol [cytosol] + H+ [cytosol] + Phosphate [cytosol]. Sn-glycerol-3-phosphoglycerol transport via ABC system (periplasm), no gene assigned.
- L-Galactonate [periplasm] + H+ [periplasm] -> L-Galactonate [cytosol] + H+ [cytosol]. L-galactonate transport via proton symport (periplasm), encoded by WP_020672258.1 or WP_020672443.1 or WP_020672518.1.
- D-Galactose [periplasm] + H+ [periplasm] -> D-Galactose [cytosol] + H+ [cytosol]. D-galactose transport in via proton symport (periplasm), encoded by WP_020670832.1.
- D-Gluconate [periplasm] + H+ [periplasm] <-> D-Gluconate [cytosol] + H+ [cytosol]. D-gluconate transport via proton symport, reversible (periplasm), encoded by WP_020667966.1 or WP_020672009.1.
- D-Glucose [periplasm] + H+ [periplasm] -> D-Glucose [cytosol] + H+ [cytosol]. D-glucose transport in via proton symport (periplasm), encoded by WP_020670832.1.
- D-Glucuronate [periplasm] + H+ [periplasm] <-> D-Glucuronate [cytosol] + H+ [cytosol]. D-glucuronate transport via proton symport, reversible (periplasm), encoded by WP_020666122.1.
- L-Glutamate [periplasm] + H+ [periplasm] <-> L-Glutamate [cytosol] + H+ [cytosol]. L-glutamate transport via proton symport, reversible (periplasm), encoded by WP_020668174.1.
- ATP [cytosol] + H2O [cytosol] + Glycine betaine [periplasm] -> ADP [cytosol] + Glycine betaine [cytosol] + H+ [cytosol] + Phosphate [cytosol]. Glycine betaine transport via ABC system (periplasm), encoded by WP_020668630.1 and WP_020668996.1 and WP_020668998.1.
- Glycine betaine [periplasm] + H+ [periplasm] -> Glycine betaine [cytosol] + H+ [cytosol]. Glycine betaine transport via proton symport (periplasm), encoded by WP_020670953.1.
- Glycolate [periplasm] + H+ [periplasm] <-> Glycolate [cytosol] + H+ [cytosol]. Glycolate transport via proton symport, reversible (periplasm), encoded by WP_020671391.1.
- Glycerol [cytosol] <-> Glycerol [periplasm]. Glycerol transport via channel (periplasm), spontaneous (no gene).
- Glycine [periplasm] + H+ [periplasm] -> Glycine [cytosol] + H+ [cytosol]. Glycine transport in via proton symport (periplasm), encoded by WP_020667044.1.
- Guanosine [periplasm] + H+ [periplasm] -> Guanosine [cytosol] + H+ [cytosol]. Guanosine transport in via proton symport (periplasm), no gene assigned.
- H2O [periplasm] <-> H2O [cytosol]. H2O transport via diffusion (periplasm), spontaneous (no gene).
- H+ [periplasm] + Hexanoate (n-C6:0) [periplasm] <-> H+ [cytosol] + Hexanoate (n-C6:0) [cytosol]. Hexanoate transport via proton symport, reversible (periplasm), no gene assigned.
- ATP [cytosol] + H2O [cytosol] + L-Histidine [periplasm] -> ADP [cytosol] + H+ [cytosol] + L-Histidine [cytosol] + Phosphate [cytosol]. L-histidine transport via ABC system (periplasm) (EC 3.6.3.21), encoded by WP_020669232.1 and WP_020669233.1.
- H+ [periplasm] + L-Histidine [periplasm] <-> H+ [cytosol] + L-Histidine [cytosol]. L-histidine reversible transport via proton symport (periplasm), encoded by WP_020667044.1.
- ATP [cytosol] + H2O [cytosol] + L-Isoleucine [periplasm] -> ADP [cytosol] + H+ [cytosol] + L-Isoleucine [cytosol] + Phosphate [cytosol]. L-isoleucine transport via ABC system (periplasm), encoded by WP_020673837.1 and WP_020673838.1 and WP_020673839.1 and WP_020673840.1 and WP_026361543.1.
- Myo-Inositol [periplasm] + Sodium [periplasm] -> Myo-Inositol [cytosol] + Sodium [cytosol]. Na+/myo-inositol symporter (periplasm), encoded by WP_026360879.1.
- ATP [cytosol] + H2O [cytosol] + Isethionic acid [periplasm] -> ADP [cytosol] + H+ [cytosol] + Isethionic acid [cytosol] + Phosphate [cytosol]. Isethionate transport via ABC system (periplasm), encoded by WP_020673654.1 and WP_020673655.1 and WP_020673656.1.
- Lactose [cytosol] + H+ [periplasm] -> H+ [cytosol] + Lactose [periplasm]. Lactose transport via proton aniport (periplasm), encoded by WP_020674177.1.
- ATP [cytosol] + H2O [cytosol] + L-Leucine [periplasm] -> ADP [cytosol] + H+ [cytosol] + L-Leucine [cytosol] + Phosphate [cytosol]. L-leucine transport via ABC system (periplasm), encoded by WP_020673837.1 and WP_020673838.1 and WP_020673839.1 and WP_020673840.1 and WP_026361543.1.
- H+ [periplasm] + L-Lactate [periplasm] <-> H+ [cytosol] + L-Lactate [cytosol]. L-lactate reversible transport via proton symport (periplasm), encoded by WP_020671391.1.
- 2 H+ [periplasm] + D-Malate [periplasm] -> 2 H+ [cytosol] + D-Malate [cytosol]. D-Malate transport via proton symport (2 H) (periplasm), encoded by WP_020666469.1.
- 2 H+ [periplasm] + L-Malate [periplasm] -> 2 H+ [cytosol] + L-Malate [cytosol]. Malate transport via proton symport (2 H) (periplasm), encoded by WP_020666469.1.
- H+ [periplasm] + Mn2+ [periplasm] -> H+ [cytosol] + Mn2+ [cytosol]. Manganese (Mn+2) transport in via proton symport (periplasm), encoded by WP_020665899.1.
- ATP [cytosol] + H2O [cytosol] + Methanesulfonate [periplasm] -> ADP [cytosol] + H+ [cytosol] + Methanesulfonate [cytosol] + Phosphate [cytosol]. Methanesulfonate transport via ABC system (periplasm), encoded by WP_020673654.1 and WP_020673655.1 and WP_020673656.1.
- 2 H+ [periplasm] + Oxaloacetate [periplasm] -> 2 H+ [cytosol] + Oxaloacetate [cytosol]. Oxaloacetate transport via proton symport 2 H  periplasm, encoded by WP_020666469.1 or WP_020669465.1.
- 2 H+ [periplasm] + Orotate [periplasm] -> 2 H+ [cytosol] + Orotate [cytosol]. Orotate transport via proton symport (2 H) (periplasm), encoded by WP_020666469.1.
- ATP [cytosol] + H2O [cytosol] + 1,2-didodecanoyl-sn-glycerol 3-phosphate [cytosol] -> ADP [cytosol] + H+ [cytosol] + Phosphate [cytosol] + 1,2-didodecanoyl-sn-glycerol 3-phosphate [periplasm]. Phosphatidate transport via ABC system (n-C12:0, periplasm), encoded by WP_020667346.1 or WP_020672756.1.
- ATP [cytosol] + H2O [cytosol] + 1,2-ditetradecanoyl-sn-glycerol 3-phosphate [cytosol] -> ADP [cytosol] + H+ [cytosol] + Phosphate [cytosol] + 1,2-ditetradecanoyl-sn-glycerol 3-phosphate [periplasm]. Phosphatidate transport via ABC system (n-C14:0, periplasm), encoded by WP_020667346.1 or WP_020672756.1.
- ATP [cytosol] + H2O [cytosol] + 1,2-dioctadecanoyl-sn-glycerol 3-phosphate [cytosol] -> ADP [cytosol] + H+ [cytosol] + Phosphate [cytosol] + 1,2-dioctadecanoyl-sn-glycerol 3-phosphate [periplasm]. Phosphatidate transport via ABC system (n-C18:0, periplasm), encoded by WP_020667346.1 or WP_020672756.1.
- ATP [cytosol] + H2O [cytosol] + 1,2-dioctadec-11-enoyl-sn-glycerol 3-phosphate [cytosol] -> ADP [cytosol] + H+ [cytosol] + Phosphate [cytosol] + 1,2-dioctadec-11-enoyl-sn-glycerol 3-phosphate [periplasm]. Phosphatidate transport via ABC system (n-C18:1, periplasm), encoded by WP_020667346.1 or WP_020672756.1.
- ATP [cytosol] + H2O [cytosol] + Phosphatidylethanolamine (didodecanoyl, n-C12:0) [cytosol] -> ADP [cytosol] + H+ [cytosol] + Phosphate [cytosol] + Phosphatidylethanolamine (didodecanoyl, n-C12:0) [periplasm]. Phosphatidylethanolamine transport via ABC system (n-C12:0, periplasm), encoded by WP_020667346.1 or WP_020670108.1 or WP_020672756.1.
- ATP [cytosol] + H2O [cytosol] + Phosphatidylethanolamine (ditetradecanoyl, n-C14:0) [cytosol] -> ADP [cytosol] + H+ [cytosol] + Phosphate [cytosol] + Phosphatidylethanolamine (ditetradecanoyl, n-C14:0) [periplasm]. Phosphatidylethanolamine transport via ABC system (n-C14:0, periplasm), encoded by WP_020667346.1 or WP_020672756.1.
- ATP [cytosol] + H2O [cytosol] + Phosphatidylethanolamine (ditetradec-7-enoyl, n-C14:1) [cytosol] -> ADP [cytosol] + H+ [cytosol] + Phosphate [cytosol] + Phosphatidylethanolamine (ditetradec-7-enoyl, n-C14:1) [periplasm]. Phosphatidylethanolamine transport via ABC system (n-C14:1, periplasm), encoded by WP_020667346.1 or WP_020672756.1.
- ATP [cytosol] + H2O [cytosol] + Phosphatidylethanolamine (dihexadecanoyl, n-C16:0) [cytosol] -> ADP [cytosol] + H+ [cytosol] + Phosphate [cytosol] + Phosphatidylethanolamine (dihexadecanoyl, n-C16:0) [periplasm]. Phosphatidylethanolamine transport via ABC system (n-C16:0, periplasm), encoded by WP_020667346.1 or WP_020670108.1 or WP_020672756.1.
- ATP [cytosol] + H2O [cytosol] + Phosphatidylethanolamine (dihexadec-9enoyl, n-C16:1) [cytosol] -> ADP [cytosol] + H+ [cytosol] + Phosphate [cytosol] + Phosphatidylethanolamine (dihexadec-9enoyl, n-C16:1) [periplasm]. Phosphatidylethanolamine transport via ABC system (n-C16:1, periplasm), encoded by WP_020667346.1 or WP_020670108.1 or WP_020672756.1.
- ATP [cytosol] + H2O [cytosol] + Phosphatidylethanolamine (dioctadecanoyl, n-C18:0) [cytosol] -> ADP [cytosol] + H+ [cytosol] + Phosphate [cytosol] + Phosphatidylethanolamine (dioctadecanoyl, n-C18:0) [periplasm]. Phosphatidylethanolamine transport via ABC system (n-C18:0, periplasm), encoded by WP_020667346.1 or WP_020670108.1 or WP_020672756.1.
- ATP [cytosol] + H2O [cytosol] + Phosphatidylethanolamine (dioctadec-11-enoyl, n-C18:1) [cytosol] -> ADP [cytosol] + H+ [cytosol] + Phosphate [cytosol] + Phosphatidylethanolamine (dioctadec-11-enoyl, n-C18:1) [periplasm]. Phosphatidylethanolamine transport via ABC system (n-C18:1, periplasm), encoded by WP_020667346.1 or WP_020670108.1 or WP_020672756.1.
- ATP [cytosol] + H2O [cytosol] + Phosphatidylglycerol (didodecanoyl, n-C12:0) [cytosol] -> ADP [cytosol] + H+ [cytosol] + Phosphate [cytosol] + Phosphatidylglycerol (didodecanoyl, n-C12:0) [periplasm]. Phosphatidylglycerol transport via ABC system (n-C12:0, periplasm), encoded by WP_020667346.1 or WP_020672756.1.
- ATP [cytosol] + H2O [cytosol] + Phosphatidylglycerol (ditetradecanoyl, n-C14:0) [cytosol] -> ADP [cytosol] + H+ [cytosol] + Phosphate [cytosol] + Phosphatidylglycerol (ditetradecanoyl, n-C14:0) [periplasm]. Phosphatidylglycerol transport via ABC system (n-C14:0, periplasm), encoded by WP_020667346.1 or WP_020672756.1.
- ATP [cytosol] + H2O [cytosol] + Phosphatidylglycerol (ditetradec-7-enoyl, n-C14:1) [cytosol] -> ADP [cytosol] + H+ [cytosol] + Phosphate [cytosol] + Phosphatidylglycerol (ditetradec-7-enoyl, n-C14:1) [periplasm]. Phosphatidylglycerol transport via ABC system (n-C14:1, periplasm), encoded by WP_020667346.1 or WP_020672756.1.
- ATP [cytosol] + H2O [cytosol] + Phosphatidylglycerol (dihexadecanoyl, n-C16:0) [cytosol] -> ADP [cytosol] + H+ [cytosol] + Phosphate [cytosol] + Phosphatidylglycerol (dihexadecanoyl, n-C16:0) [periplasm]. Phosphatidylglycerol transport via ABC system (n-C16:0, periplasm), encoded by WP_020667346.1 or WP_020672756.1.
- ATP [cytosol] + H2O [cytosol] + Phosphatidylglycerol (dihexadec-9-enoyl, n-C16:1) [cytosol] -> ADP [cytosol] + H+ [cytosol] + Phosphate [cytosol] + Phosphatidylglycerol (dihexadec-9-enoyl, n-C16:1) [periplasm]. Phosphatidylglycerol transport via ABC system (n-C16:1, periplasm), encoded by WP_020667346.1 or WP_020672756.1.
- ATP [cytosol] + H2O [cytosol] + Phosphatidylglycerol (dioctadecanoyl, n-C18:0) [cytosol] -> ADP [cytosol] + H+ [cytosol] + Phosphate [cytosol] + Phosphatidylglycerol (dioctadecanoyl, n-C18:0) [periplasm]. Phosphatidylglycerol transport via ABC system (n-C18:0, periplasm), encoded by WP_020667346.1 or WP_020672756.1.
- ATP [cytosol] + H2O [cytosol] + Phosphatidylglycerol (dioctadec-11-enoyl, n-C18:1) [cytosol] -> ADP [cytosol] + H+ [cytosol] + Phosphate [cytosol] + Phosphatidylglycerol (dioctadec-11-enoyl, n-C18:1) [periplasm]. Phosphatidylglycerol transport via ABC system (n-C18:1, periplasm), encoded by WP_020667346.1 or WP_020672756.1.
- ATP [cytosol] + H2O [cytosol] + Phosphatidylglycerophosphate (didodecanoyl, n-C12:0) [cytosol] -> ADP [cytosol] + H+ [cytosol] + Phosphate [cytosol] + Phosphatidylglycerophosphate (didodecanoyl, n-C12:0) [periplasm]. Phosphatidylglycerophosphate transport via ABC system (n-C12:0, periplasm), encoded by WP_020667346.1 or WP_020670108.1 or WP_020672756.1.
- ATP [cytosol] + H2O [cytosol] + Phosphatidylglycerophosphate (ditetradecanoyl, n-C14:0) [cytosol] -> ADP [cytosol] + H+ [cytosol] + Phosphate [cytosol] + Phosphatidylglycerophosphate (ditetradecanoyl, n-C14:0) [periplasm]. Phosphatidylglycerophosphate transport via ABC system (n-C14:0, periplasm), encoded by WP_020667346.1 or WP_020672756.1.
- ATP [cytosol] + H2O [cytosol] + Phosphatidylglycerophosphate (dihexadecanoyl, n-C16:0) [cytosol] -> ADP [cytosol] + H+ [cytosol] + Phosphate [cytosol] + Phosphatidylglycerophosphate (dihexadecanoyl, n-C16:0) [periplasm]. Phosphatidylglycerophosphate transport via ABC system (n-C16:0, periplasm), encoded by WP_020667346.1 or WP_020670108.1 or WP_020672756.1.
- ATP [cytosol] + H2O [cytosol] + Phosphatidylglycerophosphate (dioctadec-11-enoyl, n-C18:1) [cytosol] -> ADP [cytosol] + H+ [cytosol] + Phosphate [cytosol] + Phosphatidylglycerophosphate (dioctadec-11-enoyl, n-C18:1) [periplasm]. Phosphatidylglycerophosphate transport via ABC system (n-C18:1, periplasm), encoded by WP_020667346.1 or WP_020670108.1 or WP_020672756.1.
- ATP [cytosol] + H2O [cytosol] + Protoheme [cytosol] -> ADP [cytosol] + H+ [cytosol] + Phosphate [cytosol] + Protoheme [periplasm]. Protoheme transport via ABC system (periplasm) (EC 3.6.3.41), no gene assigned.
- H+ [periplasm] + L-Phenylalanine [periplasm] <-> H+ [cytosol] + L-Phenylalanine [cytosol]. L-phenylalanine reversible transport via proton symport (periplasm), encoded by WP_020667044.1.
- H2O [cytosol] + Diphosphate [cytosol] -> 2 Phosphate [cytosol] + H+ [periplasm]. Inorganic diphosphatase (one proton translocation) (periplasm) (EC 3.6.1.1), encoded by WP_020669712.1.
- H+ [periplasm] + Propionate (n-C3:0) [periplasm] -> H+ [cytosol] + Propionate (n-C3:0) [cytosol]. H+/Propionate symporter (periplasm), encoded by WP_020668955.1 or WP_020670983.1.
- Sodium [periplasm] + Propionate (n-C3:0) [periplasm] -> Sodium [cytosol] + Propionate (n-C3:0) [cytosol]. Na+/Propionate symporter (periplasm), encoded by WP_020668955.1 or WP_020670983.1 or WP_020671894.1.
- ATP [cytosol] + H2O [cytosol] + L-Proline [periplasm] -> ADP [cytosol] + H+ [cytosol] + Phosphate [cytosol] + L-Proline [cytosol]. L-proline transport via ABC system (periplasm), encoded by WP_020668630.1 and WP_020668996.1 and WP_020668998.1.
- H+ [periplasm] + L-Proline [periplasm] <-> H+ [cytosol] + L-Proline [cytosol]. L-proline reversible transport via proton symport (periplasm), encoded by WP_020667044.1 or WP_020670953.1.
- ATP [cytosol] + H2O [cytosol] + L-Prolinylglycine [periplasm] -> ADP [cytosol] + H+ [cytosol] + Phosphate [cytosol] + L-Prolinylglycine [cytosol]. L-Prolinylglycine (Pro-Gly) transport via ABC system (periplasm), encoded by (WP_020669623.1 and WP_020669625.1 and WP_020670340.1 and WP_026360643.1 and WP_084628590.1) or (WP_020669623.1 and WP_020670340.1 and WP_026360643.1 and WP_026360794.1 and WP_084628590.1) or (WP_020669625.1 and WP_020670340.1 and WP_026360643.1 and WP_026360793.1 and WP_084628590.1).
- Sodium [periplasm] + L-Proline [periplasm] -> Sodium [cytosol] + L-Proline [cytosol]. Na+/Proline-L symporter (periplasm), encoded by WP_020671894.1.
- ATP [cytosol] + H2O [cytosol] + Putrescine [periplasm] -> ADP [cytosol] + H+ [cytosol] + Phosphate [cytosol] + Putrescine [cytosol]. Putrescine transport via ABC system (periplasm) (EC 3.6.3.31), encoded by WP_020673155.1 or (WP_020673153.1 and WP_020673154.1 and WP_020673155.1 and WP_084628570.1).
- H+ [periplasm] + Putrescine [periplasm] -> H+ [cytosol] + Putrescine [cytosol]. Putrescine transport in via proton symport, encoded by WP_020671884.1.
- Sodium [periplasm] + Pyruvate [periplasm] -> Sodium [cytosol] + Pyruvate [cytosol]. Pyruvate transport via sodium symport, encoded by WP_020668955.1 or WP_020670983.1.
- ATP [cytosol] + H2O [cytosol] + D-Ribose [periplasm] -> ADP [cytosol] + H+ [cytosol] + Phosphate [cytosol] + D-Ribose [cytosol]. D-ribose transport via ABC system (periplasm) (EC 3.6.3.17), encoded by WP_020674282.1.
- ATP [cytosol] + H2O [cytosol] + Salmochelin-S4 [cytosol] -> ADP [cytosol] + H+ [cytosol] + Phosphate [cytosol] + Salmochelin-S4 [periplasm]. Salmochelin S4 transport via ABC system periplasm, encoded by WP_026360847.1.
- H+ [periplasm] + Shikimate [periplasm] -> H+ [cytosol] + Shikimate [cytosol]. Shikimate transport in via proton symport (periplasm), encoded by WP_020666040.1 or WP_020667073.1 or WP_020673383.1.
- 2 H+ [periplasm] + Succinate [periplasm] -> 2 H+ [cytosol] + Succinate [cytosol]. Succinate transport via proton symport (2 H) (periplasm), encoded by WP_020666469.1.
- ATP [cytosol] + H2O [cytosol] + Sulfoacetate [periplasm] -> ADP [cytosol] + H+ [cytosol] + Phosphate [cytosol] + Sulfoacetate [cytosol]. Sulfoacetate transport via ABC system (periplasm), encoded by WP_020673654.1 and WP_020673655.1 and WP_020673656.1.
- Trans 4 Hydroxycinnamate [periplasm] <-> Trans 4 Hydroxycinnamate [cytosol]. T4HCINNM transport via diffusion  periplasm, no gene assigned.
- D-tartrate [periplasm] <-> D-tartrate [cytosol]. D Tartrate facilitated transport periplasm, no gene assigned.
- ATP [cytosol] + H2O [cytosol] + Taurine [periplasm] -> ADP [cytosol] + H+ [cytosol] + Phosphate [cytosol] + Taurine [cytosol]. Taurine transport via ABC system (periplasm) (EC 3.6.3.36), encoded by WP_020673654.1 and WP_020673655.1 and WP_020673656.1.
- H+ [periplasm] + Thymidine [periplasm] <-> H+ [cytosol] + Thymidine [cytosol]. Thymidine transport in via proton symport (periplasm), no gene assigned.
- H+ [periplasm] + L-Tryptophan [periplasm] <-> H+ [cytosol] + L-Tryptophan [cytosol]. L-tryptophan reversible transport via proton symport (periplasm), encoded by WP_020667044.1.
- H+ [periplasm] + L-Tyrosine [periplasm] <-> H+ [cytosol] + L-Tyrosine [cytosol]. L-tyrosine reversible transport via proton symport (periplasm), encoded by WP_020667044.1.
- H+ [periplasm] + 4-Hydroxybenzoate [periplasm] <-> 4-Hydroxybenzoate [cytosol] + H+ [cytosol]. UHBZ1t LPAREN pp RPAREN, encoded by WP_020667281.1.
- H+ [periplasm] + Uridine [periplasm] <-> H+ [cytosol] + Uridine [cytosol]. Uridine transport in via proton symport (periplasm), no gene assigned.
- ATP [cytosol] + H2O [cytosol] + L-Valine [periplasm] -> ADP [cytosol] + H+ [cytosol] + Phosphate [cytosol] + L-Valine [cytosol]. L-valine transport via ABC system (periplasm), encoded by WP_020673837.1 and WP_020673838.1 and WP_020673839.1 and WP_020673840.1 and WP_026361543.1.
- H+ [periplasm] + L-Valine [periplasm] <-> H+ [cytosol] + L-Valine [cytosol]. L-valine reversible transport via proton symport (periplasm), no gene assigned.
- L-Arabinose [periplasm] + H+ [periplasm] <-> L-Arabinose [cytosol] + H+ [cytosol]. L-arabinose transport via proton symport (periplasm), encoded by WP_020670832.1 or WP_020672440.1.
- L-Arabinose [cytosol] + H+ [periplasm] -> H+ [cytosol] + L-Arabinose [periplasm]. L-arabinose transport via proton antiport (periplasm), encoded by WP_020674177.1.
- H+ [periplasm] + Arsenate [periplasm] <-> Arsenate [cytosol] + H+ [cytosol]. Arsenate reversible transport via symport (periplasm), no gene assigned.
- Arsenate [cytosol] + Sodium [periplasm] -> Sodium [cytosol] + Arsenate [periplasm]. Arsenate transporter via sodium antiport (periplasm), encoded by WP_020671309.1.
- ATP [cytosol] + H2O [cytosol] + L-Cysteine [periplasm] -> ADP [cytosol] + L-Cysteine [cytosol] + H+ [cytosol] + Phosphate [cytosol]. L-cysteine uptake via ABC system (periplasm) (EC 3.6.3.21), encoded by WP_020669232.1 and WP_020669388.1 and WP_020673714.1.
- L-Cysteine [cytosol] -> L-Cysteine [periplasm]. L-cysteine export via facilitated transport, encoded by WP_020669629.1.
- H+ [periplasm] + D Arabinose [periplasm] -> H+ [cytosol] + D Arabinose [cytosol]. D-arabinose transport via proton symport (periplasm), encoded by WP_020670832.1 or WP_020672440.1.
- H+ [periplasm] + D Arabinose [cytosol] -> H+ [cytosol] + D Arabinose [periplasm]. D-arabinose transport via proton antiport (periplasm), encoded by WP_020674177.1 or WP_084628738.1.
- ATP [cytosol] + Reduced glutathione [cytosol] + H2O [cytosol] -> ADP [cytosol] + H+ [cytosol] + Phosphate [cytosol] + Reduced glutathione [periplasm]. Glutathione export via ABC system (cytoplasm to periplasm), encoded by WP_020669409.1.
- ATP [cytosol] + H2O [cytosol] + Reduced glutathione [periplasm] -> ADP [cytosol] + Reduced glutathione [cytosol] + H+ [cytosol] + Phosphate [cytosol]. Reduced glutathione via ABC system (periplasm), encoded by (WP_020670338.1 and WP_020670489.1 and WP_026361605.1 and WP_040407833.1) or (WP_020670489.1 and WP_020673677.1 and WP_040407833.1 and WP_051116329.1) or (WP_020670489.1 and WP_040405566.1 and WP_040407833.1 and WP_051116329.1).
- ATP [cytosol] + H2O [cytosol] + L-Lysine [periplasm] -> ADP [cytosol] + H+ [cytosol] + L-Lysine [cytosol] + Phosphate [cytosol]. L-lysine transport via ABC system (periplasm) (EC 3.6.3.21), encoded by WP_020669232.1 and WP_020669233.1.
- L-Lysine [cytosol] + H+ [periplasm] -> H+ [cytosol] + L-Lysine [periplasm]. L-lysine transport out via proton antiport (cytoplasm to periplasm), encoded by WP_026361213.1.
- H+ [periplasm] + Melibiose [periplasm] -> H+ [cytosol] + Melibiose [cytosol]. Melibiose transport in via symport (periplasm), encoded by WP_020669010.1.
- Melibiose [cytosol] + H+ [periplasm] -> H+ [cytosol] + Melibiose [periplasm]. Melibiose transport in via antiport (periplasm), encoded by WP_020674177.1.
- ATP [cytosol] + H2O [cytosol] + Spermidine [periplasm] -> ADP [cytosol] + H+ [cytosol] + Phosphate [cytosol] + Spermidine [cytosol]. Spermidine transport via ABC system (periplasm) (EC 3.6.3.31), encoded by WP_020673153.1 and WP_020673154.1 and WP_020673155.1 and WP_084628570.1.
- Spermidine [cytosol] + H+ [periplasm] -> H+ [cytosol] + Spermidine [periplasm]. Spermidine transport out via proton antiport (periplasm), encoded by WP_020667160.1 and WP_020672157.1.
- ATP [cytosol] + H2O [cytosol] + L-Threonine [periplasm] -> ADP [cytosol] + H+ [cytosol] + Phosphate [cytosol] + L-Threonine [cytosol]. L-threonine transport via ABC system (periplasm), encoded by WP_020673837.1 and WP_020673838.1 and WP_020673839.1 and WP_020673840.1 and WP_026361543.1.
- L-Threonine [cytosol] + H+ [periplasm] -> H+ [cytosol] + L-Threonine [periplasm]. L-threonine efflux transport via proton antiport (periplasm), encoded by WP_020669465.1.

Genes: WP_020671355.1, WP_020667281.1, WP_020668955.1, WP_020670983.1, WP_020669155.1, WP_020672313.1, WP_020672518.1, WP_020674183.1, WP_026359954.1, WP_020666469.1, WP_020666277.1, WP_020673565.1, WP_020667038.1, WP_020667763.1, WP_020669022.1, WP_020669624.1, WP_040407593.1, WP_026360132.1, WP_020672618.1, WP_020672524.1, WP_020669623.1, WP_020669625.1, WP_020670340.1, WP_026360643.1, WP_084628590.1, WP_026360794.1, WP_026360793.1, WP_020667044.1, WP_020670832.1, WP_020672440.1, WP_020674177.1, WP_020669232.1, WP_020669233.1, WP_020671412.1, WP_020671309.1, WP_020668174.1, WP_020673654.1, WP_020673655.1, WP_020673656.1, WP_020669360.1, WP_020671380.1, WP_020668630.1, WP_020668996.1, WP_020668998.1, WP_020670953.1, WP_020673813.1, WP_020673918.1, WP_020673920.1, WP_020669388.1, WP_020673714.1, WP_020669629.1, WP_084628738.1, WP_020671391.1, WP_020666279.1, WP_026360847.1, WP_020673491.1, WP_026360722.1, WP_020672258.1, WP_020672443.1, WP_020667966.1, WP_020672009.1, WP_020666122.1, WP_020669409.1, WP_020670338.1, WP_020670489.1, WP_026361605.1, WP_040407833.1, WP_020673677.1, WP_051116329.1, WP_040405566.1, WP_020673837.1, WP_020673838.1, WP_020673839.1, WP_020673840.1, WP_026361543.1, WP_026360879.1, WP_026361213.1, WP_020669010.1, WP_020665899.1, WP_020669465.1, WP_020667346.1, WP_020672756.1, WP_020670108.1, WP_020669712.1, WP_020671894.1, WP_020673155.1, WP_020673153.1, WP_020673154.1, WP_084628570.1, WP_020671884.1, WP_020674282.1, WP_020666040.1, WP_020667073.1, WP_020673383.1, WP_020667160.1, WP_020672157.1